FoF1-type ATP synthase in Marinilongibacter aquaticus YYF0007

Genome GCF_020149935.1 (Bacteroidota); 8 of 12 orthologous groups present.

- AtpA, FoF1-type ATP synthase, alpha subunit (COG0056; EC 7.1.2.2): LAG90_RS13235 (WP_261447993.1, 527 aa)
- AtpD, FoF1-type ATP synthase, beta subunit (COG0055; EC 7.1.2.2): LAG90_RS12425 (WP_261447738.1, 501 aa)
- AtpG, FoF1-type ATP synthase, gamma subunit (COG0224; EC 7.1.2.2): LAG90_RS13230 (WP_261447988.1, 294 aa)
- AtpH, FoF1-type ATP synthase, delta subunit (COG0712; EC 7.1.2.2): LAG90_RS07380 (WP_261451674.1, 177 aa)
- AtpC, FoF1-type ATP synthase, epsilon subunit (COG0355; EC 7.1.2.2): LAG90_RS12430 (WP_261447739.1, 85 aa)
- AtpB, FoF1-type ATP synthase, membrane subunit a (COG0356; EC 7.1.2.2): LAG90_RS07365 (WP_261451672.1, 337 aa)
- AtpF, FoF1-type ATP synthase, membrane subunit b or b' (COG0711; EC 7.1.2.2): LAG90_RS07375 (WP_261451673.1, 164 aa)
- AtpE, FoF1-type ATP synthase, membrane subunit c/Archaeal/vacuolar-type H+-ATPase, subunit K (COG0636; EC 7.1.2.2): LAG90_RS07370 (WP_310586692.1, 86 aa)
Not found in this genome: AtpI (COG3312), AtpZ (COG5336), Atp1 (COG5756), AtpR (COG5757)
